Pathway: Purine metabolism - Kurthia zopfii
KEGG pathway kzo00230
Organism: Kurthia zopfii (Prokaryotes > Bacteria > Bacilli > Kurthia)
Projected from a reference pathway through KEGG orthologs, so not all of it need apply to this organism.
Class: Metabolism > Nucleotide metabolism

De novo purine biosynthesis, PRPP + glutamine => IMP (module M00048, complete in this genome)
1. 5-Phospho-alpha-D-ribose 1-diphosphate + L-Glutamine => 5-Phosphoribosylamine. 5-Phosphoribosylamine + Diphosphate + L-Glutamate <=> L-Glutamine + 5-Phospho-alpha-D-ribose 1-diphosphate + H2O (R01072, EC 2.4.2.14). Catalysed by amidophosphoribosyltransferase: purF (NCTC404_01263).
2. 5-Phosphoribosylamine => 5'-Phosphoribosylglycinamide. ATP + 5-Phosphoribosylamine + Glycine <=> ADP + Orthophosphate + 5'-Phosphoribosylglycinamide (R04144, EC 6.3.4.13). Catalysed by phosphoribosylamine---glycine ligase: purD (NCTC404_01267).
3. 5'-Phosphoribosylglycinamide => 5'-Phosphoribosyl-N-formylglycinamide. 10-Formyltetrahydrofolate + 5'-Phosphoribosylglycinamide <=> Tetrahydrofolate + 5'-Phosphoribosyl-N-formylglycinamide (R04325, EC 2.1.2.2). Catalysed by phosphoribosylglycinamide formyltransferase 1: purN (NCTC404_01265).
4. 5'-Phosphoribosyl-N-formylglycinamide => 2-(Formamido)-N1-(5'-phosphoribosyl)acetamidine. ATP + 5'-Phosphoribosyl-N-formylglycinamide + L-Glutamine + H2O <=> ADP + Orthophosphate + 2-(Formamido)-N1-(5'-phosphoribosyl)acetamidine + L-Glutamate (R04463, EC 6.3.5.3). Catalysed by phosphoribosylformylglycinamidine synthase subunit PurS: yexA (NCTC404_01260); phosphoribosylformylglycinamidine synthase subunit PurQ / glutaminase: purQ (NCTC404_01261); phosphoribosylformylglycinamidine synthase subunit PurL: purL (NCTC404_01262).
5. 2-(Formamido)-N1-(5'-phosphoribosyl)acetamidine => Aminoimidazole ribotide. ATP + 2-(Formamido)-N1-(5'-phosphoribosyl)acetamidine <=> ADP + Orthophosphate + Aminoimidazole ribotide (R04208, EC 6.3.3.1). Catalysed by phosphoribosylformylglycinamidine cyclo-ligase: purM (NCTC404_01264).
6. Aminoimidazole ribotide => 5-Carboxyamino-1-(5-phospho-D-ribosyl)imidazole. ATP + Aminoimidazole ribotide + HCO3- <=> ADP + Orthophosphate + 5-Carboxyamino-1-(5-phospho-D-ribosyl)imidazole (R07404, EC 6.3.4.18). Catalysed by 5-(carboxyamino)imidazole ribonucleotide synthase: purK (NCTC404_01257).
7. 5-Carboxyamino-1-(5-phospho-D-ribosyl)imidazole <=> 1-(5-Phospho-D-ribosyl)-5-amino-4-imidazolecarboxylate (R07405, EC 5.4.99.18). Catalysed by 5-(carboxyamino)imidazole ribonucleotide mutase: purE (NCTC404_01256).
8. 1-(5-Phospho-D-ribosyl)-5-amino-4-imidazolecarboxylate <=> 1-(5'-Phosphoribosyl)-5-amino-4-(N-succinocarboxamide)-imidazole. ATP + 1-(5-Phospho-D-ribosyl)-5-amino-4-imidazolecarboxylate + L-Aspartate <=> ADP + Orthophosphate + 1-(5'-Phosphoribosyl)-5-amino-4-(N-succinocarboxamide)-imidazole (R04591, EC 6.3.2.6). Catalysed by phosphoribosylaminoimidazole-succinocarboxamide synthase: purC_2 (NCTC404_01796), purC_1 (NCTC404_01259).
9. 1-(5'-Phosphoribosyl)-5-amino-4-(N-succinocarboxamide)-imidazole <=> 1-(5'-Phosphoribosyl)-5-amino-4-imidazolecarboxamide. 1-(5'-Phosphoribosyl)-5-amino-4-(N-succinocarboxamide)-imidazole <=> Fumarate + 1-(5'-Phosphoribosyl)-5-amino-4-imidazolecarboxamide (R04559, EC 4.3.2.2). Catalysed by adenylosuccinate lyase: purB (NCTC404_01258).
10. 1-(5'-Phosphoribosyl)-5-amino-4-imidazolecarboxamide => 1-(5'-Phosphoribosyl)-5-formamido-4-imidazolecarboxamide. 10-Formyltetrahydrofolate + 1-(5'-Phosphoribosyl)-5-amino-4-imidazolecarboxamide <=> Tetrahydrofolate + 1-(5'-Phosphoribosyl)-5-formamido-4-imidazolecarboxamide (R04560, EC 2.1.2.3). Catalysed by phosphoribosylaminoimidazolecarboxamide formyltransferase / IMP cyclohydrolase: purH (NCTC404_01266).
11. 1-(5'-Phosphoribosyl)-5-formamido-4-imidazolecarboxamide <=> IMP. IMP + H2O <=> 1-(5'-Phosphoribosyl)-5-formamido-4-imidazolecarboxamide (R01127, EC 3.5.4.10). Catalysed by phosphoribosylaminoimidazolecarboxamide formyltransferase / IMP cyclohydrolase: purH.

Guanine ribonucleotide biosynthesis, IMP => GDP,GTP (module M00050, complete in this genome)
1. IMP => Xanthosine 5'-phosphate. IMP + NAD+ + H2O <=> Xanthosine 5'-phosphate + NADH + H+ (R01130, EC 1.1.1.205). Catalysed by IMP dehydrogenase: guaB_1 (NCTC404_00761).
2. Xanthosine 5'-phosphate => GMP. ATP + Xanthosine 5'-phosphate + Ammonia <=> AMP + Diphosphate + GMP (R01230, EC 6.3.5.2). Catalysed by GMP synthase (glutamine-hydrolysing): guaA (NCTC404_01237). Alternatively: ATP + Xanthosine 5'-phosphate + L-Glutamine + H2O <=> AMP + Diphosphate + GMP + L-Glutamate (R01231, EC 6.3.5.2). Catalysed by GMP synthase (glutamine-hydrolysing): guaA.
3. GMP <=> GDP. ATP + GMP <=> ADP + GDP (R00332, EC 2.7.4.8). Catalysed by guanylate kinase: gmk (NCTC404_00113).
4. GDP <=> GTP. ATP + GDP <=> ADP + GTP (R00330, EC 2.7.4.6). Catalysed by nucleoside-diphosphate kinase: ndk (NCTC404_01705).

Adenine ribonucleotide biosynthesis, IMP => ADP,ATP (module M00049, complete in this genome)
1. IMP => N6-(1,2-Dicarboxyethyl)-AMP. GTP + IMP + L-Aspartate <=> GDP + Orthophosphate + N6-(1,2-Dicarboxyethyl)-AMP (R01135, EC 6.3.4.4). Catalysed by adenylosuccinate synthase: purA (NCTC404_00794).
2. N6-(1,2-Dicarboxyethyl)-AMP => AMP. N6-(1,2-Dicarboxyethyl)-AMP <=> Fumarate + AMP (R01083, EC 4.3.2.2). Catalysed by adenylosuccinate lyase: purB.
3. AMP <=> ADP. ATP + AMP <=> 2 ADP (R00127, EC 2.7.4.3). Catalysed by adenylate kinase: NCTC404_00921.
4. ADP <=> ATP. ATP + NDP <=> ADP + Nucleoside triphosphate (R00331, EC 2.7.4.6). Catalysed by nucleoside-diphosphate kinase: ndk.

Deoxyribonucleotide biosynthesis, ADP/GDP/CDP/UDP => dATP/dGTP/dCTP/dUTP (module M00053, complete in this genome)
1. ADP => dADP. dADP + Thioredoxin disulfide + H2O <=> Thioredoxin + ADP (R02017, EC 1.17.4.1). Catalysed by ribonucleoside-diphosphate reductase alpha chain: nrdE2 (NCTC404_00597); ribonucleoside-diphosphate reductase beta chain: nrdB (NCTC404_00596).
2. dADP <=> dATP. ATP + dADP <=> ADP + dATP (R01137, EC 2.7.4.6). Catalysed by nucleoside-diphosphate kinase: ndk.
3. New starting compound: GDP => dGDP. dGDP + Thioredoxin disulfide + H2O <=> GDP + Thioredoxin (R02019, EC 1.17.4.1). Catalysed by ribonucleoside-diphosphate reductase alpha chain: nrdE2; ribonucleoside-diphosphate reductase beta chain: nrdB.
4. dGDP <=> dGTP. ATP + dGDP <=> ADP + dGTP (R01857, EC 2.7.4.6). Catalysed by nucleoside-diphosphate kinase: ndk.
5. New starting compound: CDP => dCDP. dCDP + Thioredoxin disulfide + H2O <=> Thioredoxin + CDP (R02024, EC 1.17.4.1). Catalysed by ribonucleoside-diphosphate reductase alpha chain: nrdE2; ribonucleoside-diphosphate reductase beta chain: nrdB.
6. dCDP => dCTP. ATP + dCDP <=> ADP + dCTP (R02326, EC 2.7.4.6). Catalysed by nucleoside-diphosphate kinase: ndk.
7. New starting compound: UDP => dUDP. dUDP + Thioredoxin disulfide + H2O <=> Thioredoxin + UDP (R02018, EC 1.17.4.1). Catalysed by ribonucleoside-diphosphate reductase alpha chain: nrdE2; ribonucleoside-diphosphate reductase beta chain: nrdB.
8. dUDP => dUTP. ATP + dUDP <=> ADP + dUTP (R02331, EC 2.7.4.6). Catalysed by nucleoside-diphosphate kinase: ndk.

Adenine ribonucleotide degradation, AMP => Urate (module M00958, partly present)
1. AMP => IMP. Reaction R00181. No gene is listed for this step.
2. IMP => Inosine. IMP + H2O <=> Inosine + Orthophosphate (R01126, EC 3.1.3.5). Catalysed by 5'-nucleotidase: yhcR (NCTC404_01640), yfkN (NCTC404_03048).
3. From the substrate of step 1: AMP => Adenosine. AMP + H2O <=> Adenosine + Orthophosphate (R00183, EC 3.1.3.5). Catalysed by 5'-nucleotidase: yhcR, yfkN.
4. Adenosine => Inosine. Adenosine + H2O <=> Inosine + Ammonia (R01560, EC 3.5.4.4). Catalysed by purine-nucleoside/S-methyl-5'-thioadenosine phosphorylase / adenosine deaminase: NCTC404_00828.
5. Inosine <=> Hypoxanthine. Inosine + Orthophosphate <=> Hypoxanthine + alpha-D-Ribose 1-phosphate (R01863, EC 2.4.2.1). Catalysed by purine-nucleoside phosphorylase: punA (NCTC404_00825); purine-nucleoside phosphorylase: deoD (NCTC404_01884); purine-nucleoside/S-methyl-5'-thioadenosine phosphorylase / adenosine deaminase: NCTC404_00828.
6. Hypoxanthine => Xanthine. Reaction R01768 or R01769. No gene is listed for this step.
7. Xanthine => Urate. Reaction R02103 or R02107. No gene is listed for this step.

Guanine ribonucleotide degradation, GMP => Urate (module M00959, partly present)
1. GMP => Guanosine. GMP + H2O <=> Guanosine + Orthophosphate (R01227, EC 3.1.3.5). Catalysed by 5'-nucleotidase: yhcR, yfkN.
2. Guanosine <=> Guanine. Guanosine + Orthophosphate <=> Guanine + alpha-D-Ribose 1-phosphate (R02147, EC 2.4.2.1). Catalysed by purine-nucleoside phosphorylase: punA; purine-nucleoside phosphorylase: deoD; purine-nucleoside/S-methyl-5'-thioadenosine phosphorylase / adenosine deaminase: NCTC404_00828.
3. Guanine => Xanthine. Reaction R01676. No gene is listed for this step.
4. Xanthine => Urate. Reaction R02103 or R02107. No gene is listed for this step.

Further reactions
- D-Ribose 5-phosphate => 5-Phospho-alpha-D-ribose 1-diphosphate. ATP + D-Ribose 5-phosphate <=> AMP + 5-Phospho-alpha-D-ribose 1-diphosphate (R01049, EC 2.7.6.1). Catalysed by ribose-phosphate pyrophosphokinase: prs (NCTC404_00709).
- 1-(5'-Phosphoribosyl)-5-amino-4-imidazolecarboxamide <=> 5-Amino-4-imidazolecarboxyamide. 1-(5'-Phosphoribosyl)-5-amino-4-imidazolecarboxamide + Diphosphate <=> 5-Amino-4-imidazolecarboxyamide + 5-Phospho-alpha-D-ribose 1-diphosphate (R04378, EC 2.4.2.7). Catalysed by adenine phosphoribosyltransferase: apt (NCTC404_02609), NCTC404_02033, purR_2 (NCTC404_01225).
- Adenine => Hypoxanthine. Adenine + H2O <=> Hypoxanthine + Ammonia (R01244, EC 3.5.4.2). Catalysed by adenine deaminase: yerA (NCTC404_01269).
- Hypoxanthine => IMP. IMP + Diphosphate <=> Hypoxanthine + 5-Phospho-alpha-D-ribose 1-diphosphate (R01132, EC 2.4.2.8). Catalysed by hypoxanthine phosphoribosyltransferase: hpt (NCTC404_00696).
- Adenine <=> Deoxyadenosine. Deoxyadenosine + Orthophosphate <=> Adenine + 2-Deoxy-D-ribose 1-phosphate (R02557, EC 2.4.2.1). Catalysed by purine-nucleoside phosphorylase: punA; purine-nucleoside phosphorylase: deoD.
- Deoxyadenosine => dAMP. ATP + Deoxyadenosine <=> ADP + dAMP (R02089, EC 2.7.1.76). Catalysed by deoxyadenosine/deoxycytidine kinase: dck (NCTC404_00752).
- dAMP <=> dADP. ATP + dAMP <=> ADP + dADP (R01547, EC 2.7.4.3). Catalysed by adenylate kinase: NCTC404_00921.
- dAMP <=> Deoxyadenosine. dAMP + H2O <=> Deoxyadenosine + Orthophosphate (R02088, EC 3.1.3.5). Catalysed by 5'-nucleotidase: yhcR, yfkN.
- Deoxyinosine <=> Hypoxanthine. Deoxyinosine + Orthophosphate <=> Hypoxanthine + 2-Deoxy-D-ribose 1-phosphate (R02748, EC 2.4.2.1). Catalysed by purine-nucleoside phosphorylase: punA; purine-nucleoside phosphorylase: deoD.
- AMP <=> Adenine. AMP + Diphosphate <=> Adenine + 5-Phospho-alpha-D-ribose 1-diphosphate (R00190, EC 2.4.2.7). Catalysed by adenine phosphoribosyltransferase: apt, NCTC404_02033, purR_2.
- Adenosine <=> Adenine. Adenosine + Orthophosphate <=> Adenine + alpha-D-Ribose 1-phosphate (R01561, EC 2.4.2.1). Catalysed by purine-nucleoside phosphorylase: punA; purine-nucleoside phosphorylase: deoD; purine-nucleoside/S-methyl-5'-thioadenosine phosphorylase / adenosine deaminase: NCTC404_00828.
- Xanthine => Xanthosine 5'-phosphate. Xanthosine 5'-phosphate + Diphosphate <=> Xanthine + 5-Phospho-alpha-D-ribose 1-diphosphate (R02142, EC 2.4.2.22, 2.4.2.8). Catalysed by hypoxanthine phosphoribosyltransferase: hpt; xanthine phosphoribosyltransferase: xpt (NCTC404_00617).
- Xanthosine 5'-phosphate => Xanthosine. Xanthosine 5'-phosphate + H2O <=> Xanthosine + Orthophosphate (R02719, EC 3.1.3.5). Catalysed by 5'-nucleotidase: yhcR, yfkN.
- Xanthosine <=> Xanthine. Xanthosine + Orthophosphate <=> Xanthine + alpha-D-Ribose 1-phosphate (R02297, EC 2.4.2.1). Catalysed by purine-nucleoside phosphorylase: punA; purine-nucleoside phosphorylase: deoD.
- GMP => IMP. IMP + Ammonia + NADP+ <=> GMP + NADPH + H+ (R01134, EC 1.7.1.7). Catalysed by GMP reductase: guaC (NCTC404_00839).
- Guanine => GMP. GMP + Diphosphate <=> Guanine + 5-Phospho-alpha-D-ribose 1-diphosphate (R01229, EC 2.4.2.22, 2.4.2.8). Catalysed by hypoxanthine phosphoribosyltransferase: hpt; xanthine phosphoribosyltransferase: xpt.
- dGTP => dGMP. dGTP + H2O <=> dGMP + Diphosphate (R01855, EC 3.6.1.-). Catalysed by XTP/dITP diphosphohydrolase: NCTC404_02731.
- dGMP <=> Deoxyguanosine. dGMP + H2O <=> Deoxyguanosine + Orthophosphate (R01968, EC 3.1.3.5). Catalysed by 5'-nucleotidase: yhcR, yfkN.
- Deoxyguanosine <=> dGMP. ATP + Deoxyguanosine <=> ADP + dGMP (R01967, EC 2.7.1.113). Catalysed by deoxyguanosine kinase: dgk (NCTC404_00753).
- dGMP <=> dGDP. ATP + dGMP <=> ADP + dGDP (R02090, EC 2.7.4.8). Catalysed by guanylate kinase: gmk.
- N6-Succino-2-amino-2'-deoxyadenylate => dZMP. N6-Succino-2-amino-2'-deoxyadenylate <=> dZMP + Fumarate (R12851, EC 4.3.2.2). Catalysed by adenylosuccinate lyase: purB.
- dZMP => dZDP. dZMP + ATP <=> dZDP + ADP (R12852, EC 2.7.4.8). Catalysed by guanylate kinase: gmk.
- dZDP => dZTP. dZDP + ATP <=> dZTP + ADP (R12853, EC 2.7.4.6). Catalysed by nucleoside-diphosphate kinase: ndk.
- Deoxyguanosine <=> Guanine. Deoxyguanosine + Orthophosphate <=> Guanine + 2-Deoxy-D-ribose 1-phosphate (R01969, EC 2.4.2.1). Catalysed by purine-nucleoside phosphorylase: punA; purine-nucleoside phosphorylase: deoD.
- GTP => Guanosine 3'-diphosphate 5'-triphosphate. ATP + GTP <=> AMP + Guanosine 3'-diphosphate 5'-triphosphate (R00429, EC 2.7.6.5). Catalysed by GTP diphosphokinase / guanosine-3',5'-bis(diphosphate) 3'-diphosphatase: relA (NCTC404_02608); GTP pyrophosphokinase: ywaC (NCTC404_02343), yjbM (NCTC404_00276).
- Guanosine 3'-diphosphate 5'-triphosphate <=> Guanosine 3',5'-bis(diphosphate). Guanosine 3'-diphosphate 5'-triphosphate + H2O <=> Guanosine 3',5'-bis(diphosphate) + Orthophosphate (R03409, EC 3.6.1.11, 3.6.1.40). Catalysed by exopolyphosphatase / guanosine-5'-triphosphate,3'-diphosphate pyrophosphatase: ppx (NCTC404_00221).
- Guanosine 3',5'-bis(diphosphate) <=> GDP. Guanosine 3',5'-bis(diphosphate) + H2O <=> GDP + Diphosphate (R00336, EC 3.1.7.2). Catalysed by GTP diphosphokinase / guanosine-3',5'-bis(diphosphate) 3'-diphosphatase: relA.
- ITP => IDP. ITP + H2O <=> IDP + Orthophosphate (R00719, EC 3.6.1.73). Catalysed by inosine/xanthosine triphosphatase: yjjX (NCTC404_02902).
- IDP <=> ITP. ATP + IDP <=> ADP + ITP (R00722, EC 2.7.4.6). Catalysed by nucleoside-diphosphate kinase: ndk.
- ITP => IMP. ITP + H2O <=> IMP + Diphosphate (R00720, EC 3.6.1.66). Catalysed by XTP/dITP diphosphohydrolase: NCTC404_02731.
- ADP-ribose => D-Ribose 5-phosphate. ADP-ribose + H2O <=> AMP + D-Ribose 5-phosphate (R01054, EC 3.6.1.13, 3.6.1.-). Catalysed by ADP-ribose diphosphatase: nudF (NCTC404_01651).
- alpha-D-Ribose 1-phosphate <=> D-Ribose 5-phosphate (R01057, EC 5.4.2.7). Catalysed by phosphopentomutase: deoB (NCTC404_01655).
- XTP => Xanthosine 5'-phosphate. XTP + H2O <=> Xanthosine 5'-phosphate + Diphosphate (R02720, EC 3.6.1.66). Catalysed by XTP/dITP diphosphohydrolase: NCTC404_02731.
- dIDP <=> dITP. ATP + dIDP <=> ADP + dITP (R03530, EC 2.7.4.6). Catalysed by nucleoside-diphosphate kinase: ndk.
- dITP => 2'-Deoxyinosine 5'-phosphate. dITP + H2O <=> 2'-Deoxyinosine 5'-phosphate + Diphosphate (R03531, EC 3.6.1.66). Catalysed by XTP/dITP diphosphohydrolase: NCTC404_02731.
- 2',3'-Cyclic AMP => 3'-AMP. 2',3'-Cyclic AMP + H2O <=> 3'-AMP (R03537, EC 3.1.4.16). Catalysed by 2',3'-cyclic-nucleotide 2'-phosphodiesterase: NCTC404_03099.
- 2',3'-Cyclic GMP => Guanosine 3'-phosphate. 2',3'-Cyclic GMP + H2O <=> Guanosine 3'-phosphate (R05135, EC 3.1.4.16). Catalysed by 2',3'-cyclic-nucleotide 2'-phosphodiesterase: NCTC404_03099.
- Sulfate => Adenylyl sulfate. ATP + Sulfate <=> Diphosphate + Adenylyl sulfate (R00529, EC 2.7.7.4). Catalysed by sulfate adenylyltransferase: sat_cysC (NCTC404_00240).
- Adenylyl sulfate => 3'-Phosphoadenylyl sulfate. ATP + Adenylyl sulfate <=> ADP + 3'-Phosphoadenylyl sulfate (R00509, EC 2.7.1.25). Catalysed by adenylylsulfate kinase: cysC (NCTC404_00239).

Modules complete in this genome
- De novo purine biosynthesis, PRPP + glutamine => IMP (M00048)
- Adenine ribonucleotide biosynthesis, IMP => ADP,ATP (M00049)
- Guanine ribonucleotide biosynthesis, IMP => GDP,GTP (M00050)
- Deoxyribonucleotide biosynthesis, ADP/GDP/CDP/UDP => dATP/dGTP/dCTP/dUTP (M00053)
- PRPP biosynthesis, ribose-5P => PRPP (M00005)
